# Propanoate metabolism - Streptomyces fradiae
KEGG pathway sfb00640
Organism: Streptomyces fradiae (Prokaryotes > Bacteria > Actinomycetota > Streptomyces)
Genes are placed on KEGG's reference pathway by orthology. The organism may not use every step.
Only part of this genome's gene assignments is listed here.
Class: Metabolism > Carbohydrate metabolism

## Reactions
* Propenoyl-CoA <=> 3-Hydroxypropionyl-CoA. 3-Hydroxypropionyl-CoA <=> Propenoyl-CoA + H2O (R03045, EC 4.2.1.17). Catalysed by enoyl-CoA hydratase: CP974_21785; 3-hydroxyacyl-CoA dehydrogenase / enoyl-CoA hydratase / 3-hydroxybutyryl-CoA epimerase: CP974_26770.
* 3-Oxopropanoate => Acetyl-CoA. 3-Oxopropanoate + CoA + NAD+ <=> Acetyl-CoA + CO2 + NADH + H+ (R00705, EC 1.2.1.18, 1.2.1.27). Catalysed by malonate-semialdehyde dehydrogenase (acetylating) / methylmalonate-semialdehyde dehydrogenase: mmsA (CP974_09975).
* 3-Oxopropanoate => Acetyl-CoA. 3-Oxopropanoate + CoA + NADP+ <=> Acetyl-CoA + CO2 + NADPH + H+ (R00706, EC 1.2.1.18). Catalysed by malonate-semialdehyde dehydrogenase (acetylating) / methylmalonate-semialdehyde dehydrogenase: mmsA.
* Propanoyl-CoA => (S)-Methylmalonyl-CoA. ATP + Propanoyl-CoA + HCO3- <=> ADP + Orthophosphate + (S)-Methylmalonyl-CoA (R01859, EC 6.4.1.3). Catalysed by acetyl-CoA/propionyl-CoA/long-chain acyl-CoA carboxylase, biotin carboxylase, biotin carboxyl carrier protein: CP974_19565; propionyl-CoA/long-chain acyl-CoA carboxylase carboxyl transferase subunit: CP974_19585.
* (S)-Methylmalonyl-CoA <=> (R)-Methylmalonyl-CoA. (R)-Methylmalonyl-CoA <=> (S)-Methylmalonyl-CoA (R02765, EC 5.1.99.1). Catalysed by methylmalonyl-CoA/ethylmalonyl-CoA epimerase: mce (CP974_21550).
* (R)-Methylmalonyl-CoA <=> Succinyl-CoA (R00833, EC 5.4.99.2). Catalysed by methylmalonyl-CoA mutase, N-terminal domain: CP974_19250.
* (Z)-But-2-ene-1,2,3-tricarboxylate <=> (2S,3R)-3-Hydroxybutane-1,2,3-tricarboxylate. (2S,3R)-3-Hydroxybutane-1,2,3-tricarboxylate <=> (Z)-But-2-ene-1,2,3-tricarboxylate + H2O (R04425, EC 4.2.1.99). Catalysed by aconitate hydratase A / 2-methylisocitrate dehydratase: acnA (CP974_24815).
* Propanoyl-CoA <=> Propionyladenylate. Propionyladenylate + CoA <=> AMP + Propanoyl-CoA (R00926, EC 6.2.1.1). Catalysed by acetyl-CoA synthetase: acs (CP974_16410), CP974_25820.
* Propionyladenylate <=> Propanoate. ATP + Propanoate <=> Diphosphate + Propionyladenylate (R01354, EC 6.2.1.1). Catalysed by acetyl-CoA synthetase: acs, CP974_25820.
* Propanoate <=> Propanoyl-CoA. ATP + Propanoate + CoA <=> ADP + Orthophosphate + Propanoyl-CoA (R00920, EC 6.2.1.13). Catalysed by acetate---CoA ligase (ADP-forming): CP974_12780.
* Propanoyl phosphate <=> Propanoyl-CoA. Propanoyl-CoA + Orthophosphate <=> Propanoyl phosphate + CoA (R00921, EC 2.3.1.8). Catalysed by phosphate acetyltransferase: CP974_21670.
* Thiamin diphosphate + 2-Oxobutanoate => 2-(alpha-Hydroxypropyl)thiamine diphosphate. 2-Oxobutanoate + Thiamin diphosphate <=> 2-(alpha-Hydroxypropyl)thiamine diphosphate + CO2 (R10996, EC 1.2.4.4). Catalysed by 2-oxoisovalerate dehydrogenase E1 component subunit alpha: pdhA (CP974_14565), pdhA (CP974_14640); 2-oxoisovalerate dehydrogenase E1 component subunit beta: CP974_14560, CP974_14635.
* 2-(alpha-Hydroxypropyl)thiamine diphosphate + Enzyme N6-(lipoyl)lysine <=> Enzyme N6-(S-propyldihydrolipoyl)lysine + Thiamin diphosphate (R10997, EC 1.2.4.4). Catalysed by 2-oxoisovalerate dehydrogenase E1 component subunit alpha: pdhA; 2-oxoisovalerate dehydrogenase E1 component subunit beta: CP974_14560, CP974_14635.
* Enzyme N6-(S-propyldihydrolipoyl)lysine => Enzyme N6-(dihydrolipoyl)lysine + Propanoyl-CoA. Propanoyl-CoA + Enzyme N6-(dihydrolipoyl)lysine <=> CoA + Enzyme N6-(S-propyldihydrolipoyl)lysine (R10998, EC 2.3.1.168). Catalysed by 2-oxoisovalerate dehydrogenase E2 component (dihydrolipoyl transacylase): CP974_14555, CP974_14630.
* Enzyme N6-(dihydrolipoyl)lysine => Enzyme N6-(lipoyl)lysine. Enzyme N6-(dihydrolipoyl)lysine + NAD+ <=> Enzyme N6-(lipoyl)lysine + NADH + H+ (R07618, EC 1.8.1.4). Catalysed by dihydrolipoyl dehydrogenase: lpdA (CP974_07465), lpdA (CP974_15195).
* Propanoate <=> Propanoyl phosphate. ATP + Propanoate <=> ADP + Propanoyl phosphate (R01353, EC 2.7.2.1). Catalysed by acetate kinase: CP974_21665.
* beta-Alanine <=> 3-Oxopropanoate. beta-Alanine + 2-Oxoglutarate <=> 3-Oxopropanoate + L-Glutamate (R00908, EC 2.6.1.19). Catalysed by 4-aminobutyrate aminotransferase: CP974_26110; 4-aminobutyrate aminotransferase / (S)-3-amino-2-methylpropionate transaminase / 5-aminovalerate transaminase: gabT (CP974_22705).
* Acetyl-CoA => Malonyl-CoA. ATP + Acetyl-CoA + HCO3- <=> ADP + Orthophosphate + Malonyl-CoA (R00742, EC 6.4.1.2). Catalysed by acetyl-CoA/propionyl-CoA/long-chain acyl-CoA carboxylase, biotin carboxylase, biotin carboxyl carrier protein: CP974_19565.
* (S)-Methylmalonate semialdehyde => Propanoyl-CoA. (S)-Methylmalonate semialdehyde + CoA + NAD+ <=> Propanoyl-CoA + CO2 + NADH + H+ (R00935, EC 1.2.1.27). Catalysed by malonate-semialdehyde dehydrogenase (acetylating) / methylmalonate-semialdehyde dehydrogenase: mmsA.
* Succinate <=> Succinyl-CoA. ATP + Succinate + CoA <=> ADP + Orthophosphate + Succinyl-CoA (R00405, EC 6.2.1.5). Catalysed by succinyl-CoA synthetase alpha subunit: sucD (CP974_18870); succinyl-CoA synthetase beta subunit: CP974_18865.
* 2-Hydroxybutanoic acid <=> 2-Oxobutanoate. 2-Hydroxybutanoic acid + NAD+ <=> 2-Oxobutanoate + NADH + H+ (R01000, EC 1.1.1.27). Catalysed by L-lactate dehydrogenase: CP974_22735.
